Organism: Galdieria sulphuraria
Source: MapMan bin assignment (Mercator4 X4, Ensembl Plants 39)

Genes assigned to this bin (2):
- Gasu_61460 (leucine zipper protein)
- Gasu_55670 (leucine zipper protein)

MapMan bin: Protein degradation > peptide tagging > Related-to-Ubiquitin (RUB/NEDD8)-anchor modification (neddylation) > RUB ligase E3 activities > RUB ligase E3 protein (DCN1)
Identifier: 19.4.3.6.2
Parent bin: Protein degradation > peptide tagging > Related-to-Ubiquitin (RUB/NEDD8)-anchor modification (neddylation) > RUB ligase E3 activities
